MapMan bin: Lipid metabolism > glycerolipid metabolism > phosphatidate homeostasis > phosphatidate phosphatase activities > phosphatidate phosphatase *(PAH1/2)
Species: Solanum tuberosum
Database: MapMan bin assignment (Mercator4 v7, UniTato)
Identifier: 5.2.1.5.5
Parent bin: Lipid metabolism > glycerolipid metabolism > phosphatidate homeostasis > phosphatidate phosphatase activities

Genes assigned to this bin (5):
Soltu.DM.04G033940 Soltu.DM.04G033950 Soltu.DM.09G006350 Soltu.DM.09G007220 Soltu.DM.10G023670
